Path2Models BMID000000141656: Porphyrin and chlorophyll metabolism
Organism: Thermococcus sp. AM4
16 reactions and 19 genes.
The model assigns no subsystems; reactions are grouped by the KEGG pathway of their KEGG reaction, so a group may be only a fragment of its pathway. Arrows are two-way because the pipeline did not curate directions.

1. protoheme ferro-lyase (protoporphyrin-forming), EC 4.99.1.1
   2 H(+) + heme b ⇌ Fe(2+) + Protoporphyrin  (intracellular)
   Genes: hemH or MetaCyc_GJBA_549_MONOMER
   KEGG R00310

2. Fe(II):oxygen oxidoreductase, EC 1.16.3.1
   4 H(+) + 4 Fe(2+) + dioxygen ⇌ 4 Fe(3+) + 2 H2O  (intracellular)
   Genes: TAM4_RS02880
   KEGG R00078

3. protoporphyrinogen IX:menaquinone oxidoreductase, EC 1.3.5.3
   Protoporphyrin + 3 Menaquinol ⇌ protoporphyrinogen(2-) + 3 Menaquinone  (intracellular)
   Genes: TAM4_RS11550
   KEGG R09489

4. protoporphyrinogen-IX:oxygen oxidoreductase, EC 1.3.3.4
   3 hydrogen peroxide + Protoporphyrin ⇌ protoporphyrinogen(2-) + 3 dioxygen  (intracellular)
   Genes: TAM4_RS11550
   KEGG R03222

5. L-glutamate:tRNA(Glu) ligase (AMP-forming), EC 6.1.1.17, 6.1.1.24
   ATP + L-glutamate + tRNA(Glu) ⇌ diphosphate(3-) + AMP + L-glutamyl-tRNA(Glu)  (intracellular)
   Genes: TAM4_RS05745 or MetaCyc_GJBA_1145_MONOMER
   KEGG R05578

6. R05222, EC 2.7.7.62
   H(+) + GTP + adenosylcobinamide phosphate(1-) ⇌ diphosphate(3-) + adenosylcobinamide-GDP  (intracellular)
   Genes: MetaCyc_GJBA_2134_MONOMER
   KEGG R05222

7. R05223, EC 2.7.8.26
   H(+) + GMP(3-) + adenosylcobalamin ⇌ adenosylcobinamide-GDP + alpha-ribazole  (intracellular)
   Genes: cobS or MetaCyc_GJBA_2138_MONOMER
   KEGG R05223

8. R04594, EC 3.1.3.73
   alpha-ribazole + phosphate ⇌ alpha-ribazole 5'-phosphate(2-) + H2O  (intracellular)
   Genes: MetaCyc_GJBA_2139_MONOMER
   KEGG R04594

9. Nicotinate-nucleotide:dimethylbenzimidazole phospho-D-ribosyltransferase, EC 2.4.2.21
   H(+) + alpha-ribazole 5'-phosphate(2-) + nicotinate ⇌ 5,6-dimethylbenzimidazole + nicotinate beta-D-ribonucleotide  (intracellular)
   Genes: MetaCyc_GJBA_2130_MONOMER
   KEGG R04148

10. ATP:cob(I)yrinic acid-a,c-diamide Cobeta-adenosyltransferase, EC 2.5.1.17
   H(+) + ATP + Cob(I)yrinate a,c diamide ⇌ adenosylcob(III)yrinate a,c-diamide + triphosphate(4-)  (intracellular)
   Genes: cobO
   KEGG R05220

11. R05225, EC 6.3.5.10
   4 H(+) + 4 ADP + adenosylcobyrate + 4 L-glutamate + 4 phosphate ⇌ adenosylcob(III)yrinate a,c-diamide + 4 H2O + 4 ATP + 4 L-glutamine zwitterion  (intracellular)
   Genes: TAM4_RS10745 or MetaCyc_GJBA_2131_MONOMER
   KEGG R05225

12. ATP:cobinamide Cobeta-adenosyltransferase, EC 2.5.1.17
   H(+) + cob(I)inamide + ATP ⇌ triphosphate(4-) + adenosylcobinamide  (intracellular)
   Genes: cobO or MetaCyc_GJBA_713_MONOMER or MetaCyc_GJBA_1646_MONOMER
   KEGG R07268

13. adenosylcobinamide amidohydrolase, EC 3.5.1.90
   H2O + adenosylcobinamide ⇌ (2R)-2-hydroxypropylammonium + adenosylcobyrate  (intracellular)
   Genes: TAM4_RS10695 or cbiB
   KEGG R05226

14. adenosylcobyric acid:(R)-1-aminopropan-2-ol ligase (ADP-forming), EC 6.3.1.10
   H(+) + adenosylcobinamide + ADP + phosphate ⇌ (2R)-2-hydroxypropylammonium + ATP + adenosylcobyrate  (intracellular)
   Genes: cbiB or TAM4_RS10695
   KEGG R07302

15. adenosylcobyric acid:(R)-1-aminopropan-2-yl phosphate ligase, EC 6.3.1.10
   H(+) + ADP + adenosylcobinamide phosphate(1-) + phosphate ⇌ (R)-1-ammoniopropan-2-yl phosphate(1-) + ATP + adenosylcobyrate  (intracellular)
   Genes: cbiB or MetaCyc_GJBA_2144_MONOMER
   KEGG R06529

16. ATP:cob(I)alamin Co-beta-adenosyltransferase, EC 2.5.1.17
   H(+) + ATP + cob(I)alamin ⇌ triphosphate(4-) + adenosylcobalamin  (intracellular)
   Genes: MetaCyc_GJBA_713_MONOMER or MetaCyc_GJBA_1646_MONOMER
   KEGG R01492

Genes: hemH, MetaCyc_GJBA_549_MONOMER, TAM4_RS02880, TAM4_RS05745, MetaCyc_GJBA_1145_MONOMER, cobO, TAM4_RS10745, MetaCyc_GJBA_2131_MONOMER, TAM4_RS10695, cbiB, MetaCyc_GJBA_713_MONOMER, MetaCyc_GJBA_1646_MONOMER, cobS, MetaCyc_GJBA_2138_MONOMER, MetaCyc_GJBA_2144_MONOMER, TAM4_RS11550, MetaCyc_GJBA_2139_MONOMER, MetaCyc_GJBA_2134_MONOMER, MetaCyc_GJBA_2130_MONOMER